Pathway: Monobactam biosynthesis - Moritella viscosa
KEGG pathway mvs00261
Organism: Moritella viscosa (Prokaryotes > Bacteria > other Gammaproteobacteria > Moritella)
Projected from a reference pathway through KEGG orthologs, so not all of it need apply to this organism.
Class: Metabolism > Biosynthesis of other secondary metabolites

Monobactams are beta-lactam antibiotics containing a monocyclic beta-lactam nucleus, which is structurally different from penicillin and cephalosporin core structures with another fused ring. This diagram shows biosynthesis of nocardicin A, a naturally occurring monobactam, via the pentapeptide formed by condensation of L-4-hydroxyphenylglycine (L-pHPG), L-arginine and L-serine. Other naturally occurring monobactams are also shown but the biosynthetic pathway is not yet fully characterized. Sulfazecin and other 3-aminomonobactamic acid derivatives are derived from serine or threonine, and tabtoxinine-beta-lactam is a phytotoxin. Aztreonam, a synthetic monobactam originally isolated as SQ 26,180 from Chromobacterium violaceum, is the first clinically used monobactam.

## Reactions
- L-4-Hydroxyphenylglycine + L-Arginine + L-Serine => Nocardicin G. 5 ATP + 3 L-4-Hydroxyphenylglycine + L-Arginine + L-Serine + H2O <=> 5 AMP + 5 Diphosphate + Nocardicin G + L-4-Hydroxyphenylglycyl-L-arginine (R10880). Catalysed by MbtH protein: MVIS_0630.
- L-Aspartate => 4-Phospho-L-aspartate. ATP + L-Aspartate <=> ADP + 4-Phospho-L-aspartate (R00480, EC 2.7.2.4). Catalysed by aspartate kinase: lysC (MVIS_0481); bifunctional aspartokinase / homoserine dehydrogenase 1: thrA (MVIS_0829); bifunctional aspartokinase / homoserine dehydrogenase 2: metL (MVIS_4312).
- Sulfate => Adenylyl sulfate. ATP + Sulfate <=> Diphosphate + Adenylyl sulfate (R00529, EC 2.7.7.4). Catalysed by sulfate adenylyltransferase subunit 1: cysN (MVIS_0614); sulfate adenylyltransferase subunit 2: cysD (MVIS_0613).
- Pyruvate + L-Aspartate 4-semialdehyde => (2S,4S)-4-Hydroxy-2,3,4,5-tetrahydrodipicolinate. L-Aspartate 4-semialdehyde + Pyruvate <=> (2S,4S)-4-Hydroxy-2,3,4,5-tetrahydrodipicolinate + H2O (R10147, EC 4.3.3.7). Catalysed by 4-hydroxy-tetrahydrodipicolinate synthase: dapA (MVIS_3529), dapA (MVIS_4143).
- (2S,4S)-4-Hydroxy-2,3,4,5-tetrahydrodipicolinate => 2,3,4,5-Tetrahydrodipicolinate. 2,3,4,5-Tetrahydrodipicolinate + NAD+ + H2O <=> (2S,4S)-4-Hydroxy-2,3,4,5-tetrahydrodipicolinate + NADH + H+ (R04198, EC 1.17.1.8). Catalysed by 4-hydroxy-tetrahydrodipicolinate reductase: dapB (MVIS_0806).
- (2S,4S)-4-Hydroxy-2,3,4,5-tetrahydrodipicolinate => 2,3,4,5-Tetrahydrodipicolinate. 2,3,4,5-Tetrahydrodipicolinate + NADP+ + H2O <=> (2S,4S)-4-Hydroxy-2,3,4,5-tetrahydrodipicolinate + NADPH + H+ (R04199, EC 1.17.1.8). Catalysed by 4-hydroxy-tetrahydrodipicolinate reductase: dapB.

## Other genes on the map
- asd (MVIS_3049): aspartate-semialdehyde dehydrogenase [K00133; EC 1.2.1.11]
